Nucleotide metabolism > deoxynucleotides > catabolism > deoxyuridine triphosphatase (DUT)
Aquilegia oxysepala, MapMan bin assignment (PLAZA 5.0)

Identifier: 6.3.3.2
Parent bin: Nucleotide metabolism > deoxynucleotides > catabolism

Genes assigned to this bin (1):
- Aqoxy2G01756
